Organism: Citrus clementina
Source: MapMan bin assignment (PLAZA 5.0)

Genes assigned to this bin (1):
- LOC18052291 (ubiquitin-like-conjugating enzyme ATG10)

MapMan bin: Protein homeostasis > autophagy > phagophore expansion > ATG12-ATG5-ATG16 conjugation system > ATG12-conjugation E2 protein (ATG10)
Identifier: 19.3.3.3.4
Parent bin: Protein homeostasis > autophagy > phagophore expansion > ATG12-ATG5-ATG16 conjugation system
